Fructose and mannose metabolism - Leifsonia sp. PS1209
KEGG pathway leif00051
Organism: Leifsonia sp. PS1209 (Prokaryotes > Bacteria > Actinomycetota > Leifsonia)
The steps and any description are KEGG's general ones. This genome's genes are matched to them by orthology.
Only part of this genome's gene assignments is listed here.
Class: Metabolism > Carbohydrate metabolism

GDP-Man biosynthesis, Fru-6P => GDP-Man (module M01000, complete in this genome):
1) D-Fructose 6-phosphate <=> D-Mannose 6-phosphate. D-Mannose 6-phosphate <=> D-Fructose 6-phosphate (R00772, EC 5.3.1.8). Catalysed by mannose-6-phosphate isomerase: manA (HF024_05205).
2) D-Mannose 6-phosphate <=> D-Mannose 1-phosphate. Reaction R01818.
3) D-Mannose 1-phosphate => GDP-mannose. GTP + D-Mannose 1-phosphate <=> Diphosphate + GDP-mannose (R00885, EC 2.7.7.13). Catalysed by mannose-1-phosphate guanylyltransferase: HF024_04865.

Further reactions:
- D-Fructose => D-Fructose 6-phosphate. ATP + D-Fructose <=> ADP + D-Fructose 6-phosphate (R00760, EC 2.7.1.4). Catalysed by fructokinase: HF024_16105.
- D-Fructose 6-phosphate => D-Fructose 1,6-bisphosphate. ATP + D-Fructose 6-phosphate <=> ADP + D-Fructose 1,6-bisphosphate (R00756, EC 2.7.1.11). Catalysed by ATP-dependent phosphofructokinase / diphosphate-dependent phosphofructokinase: HF024_07035.
- D-Fructose 1,6-bisphosphate => D-Fructose 6-phosphate. D-Fructose 1,6-bisphosphate + H2O <=> D-Fructose 6-phosphate + Orthophosphate (R00762, EC 3.1.3.11). Catalysed by fructose-1,6-bisphosphatase II: glpX (HF024_12500).
- D-Fructose 6-phosphate <=> D-Fructose 1,6-bisphosphate. Diphosphate + D-Fructose 6-phosphate <=> Orthophosphate + D-Fructose 1,6-bisphosphate (R00764, EC 2.7.1.90). Catalysed by ATP-dependent phosphofructokinase / diphosphate-dependent phosphofructokinase: HF024_07035.
- D-Fructose 1,6-bisphosphate <=> D-Glyceraldehyde 3-phosphate. D-Fructose 1,6-bisphosphate <=> Glycerone phosphate + D-Glyceraldehyde 3-phosphate (R01068, EC 4.1.2.13). Catalysed by fructose-bisphosphate aldolase, class II: fbaA (HF024_12505), HF024_14300.
- D-Glyceraldehyde 3-phosphate <=> Glycerone phosphate (R01015, EC 5.3.1.1). Catalysed by triosephosphate isomerase (TIM): HF024_10380.
- D-Fructose 1-phosphate <=> Glycerone phosphate + D-Glyceraldehyde (R02568, EC 4.1.2.13). Catalysed by fructose-bisphosphate aldolase, class II: fbaA, HF024_14300.
- L-Rhamnose <=> L-Rhamnulose (R02437, EC 5.3.1.14). Catalysed by L-rhamnose isomerase / sugar isomerase: rhaI (HF024_01385).
- alpha-D-Glucose <=> D-Fructose (R00878, EC 5.3.1.5). Catalysed by xylose isomerase: HF024_03845.
- D-Sorbitol => alpha-D-Glucose. D-Sorbitol + Oxygen <=> alpha-D-Glucose + Hydrogen peroxide (R11620, EC 1.1.3.41). Catalysed by alditol oxidase: HF024_17225.
- D-Allose 6-phosphate <=> D-Allulose 6-phosphate (R09030, EC 5.3.1.6). Catalysed by ribose 5-phosphate isomerase B: HF024_07190, HF024_08990.
- L-Fucono-1,5-lactone => L-Fuconate. L-Fucono-1,5-lactone + H2O <=> L-Fuconate (R10689, EC 3.1.1.120). Catalysed by L-fucono-1,5-lactonase: HF024_17285.
- L-Fuconate => 2-Dehydro-3-deoxy-L-fuconate. L-Fuconate <=> 2-Dehydro-3-deoxy-L-fuconate + H2O (R03688, EC 4.2.1.68). Catalysed by L-fuconate dehydratase: HF024_18630.
- Mannitol => D-Mannitol 1-phosphate. Protein N(pi)-phospho-L-histidine + Mannitol <=> Protein histidine + D-Mannitol 1-phosphate (R02704, EC 2.7.1.197). Catalysed by mannitol PTS system EIICBA or EIICB component: HF024_00810.

Modules complete in this genome:
- GDP-Man biosynthesis, Fru-6P => GDP-Man (M01000)
